5-phospho-alpha-D-ribose 1-diphosphate biosynthesis in Neorhizobium galegae bv. orientalis str. HAMBI 540

Class: Metabolic intermediate biosynthesis. Proteins placed by automatic annotation (unreviewed entries).

Sub-pathway: 5-phospho-alpha-D-ribose 1-diphosphate from D-ribose 5-phosphate (route I)
Step 1 of 1: ribose-phosphate diphosphokinase (EC 2.7.6.1). Genes: prs (RG540_CH25110, A0A068SQU0)
  D-ribose 5-phosphate + ATP = 5-phospho-alpha-D-ribose 1-diphosphate + AMP + H(+) [RHEA:15609]

Sub-pathway: 5-phospho-alpha-D-ribose 1-diphosphate from D-ribose 5-phosphate (route II)
Step 3 of 3: ribose 1,5-bisphosphate phosphokinase (EC 2.7.4.23). Genes: phnN (RG540_CH43220, A0A068SX88)
  alpha-D-ribose 1,5-bisphosphate + ATP = 5-phospho-alpha-D-ribose 1-diphosphate + ADP [RHEA:20109]

Not placed at a step:
Member: phosphopentomutase (EC 5.4.2.7). Genes: deoB (RG540_CH43780, A0A068SXD0)
  alpha-D-ribose 1-phosphate = D-ribose 5-phosphate [RHEA:18793]
  2-deoxy-alpha-D-ribose 1-phosphate = 2-deoxy-D-ribose 5-phosphate [RHEA:27658]
Member: phosphopentomutase (EC 5.4.2.7). Genes: deoB (RG540_PA06290, A0A068T1E1)
  2-deoxy-alpha-D-ribose 1-phosphate = 2-deoxy-D-ribose 5-phosphate [RHEA:27658]
  alpha-D-ribose 1-phosphate = D-ribose 5-phosphate [RHEA:18793]
